Ubiquinone biosynthesis in Cognatundibacterium oligocarboniphilum

Class: Cofactor biosynthesis. Proteins placed by automatic annotation (unreviewed entries).

Member: chorismate lyase (EC 4.1.3.40). Genes: ubiC (HV832_12025, A0A850QGZ8)
  chorismate = 4-hydroxybenzoate + pyruvate [RHEA:16505]
Member: 4-hydroxybenzoate polyprenyltransferase (EC 2.5.1.39). Genes: ubiA (HV832_06500, A0A850QEY5)
  all-trans-octaprenyl diphosphate + 4-hydroxybenzoate = 4-hydroxy-3-(all-trans-octaprenyl)benzoate + diphosphate [RHEA:27782]
Member: 2-methoxy-6-polyprenyl-1,4-benzoquinol methylase (EC 2.1.1.201); demethylmenaquinone methyltransferase (EC 2.1.1.163). Genes: ubiE (HV832_12525, A0A850QRH1)
  a 2-methoxy-6-(all-trans-polyprenyl)benzene-1,4-diol + S-adenosyl-L-methionine = a 5-methoxy-2-methyl-3-(all-trans-polyprenyl)benzene-1,4-diol + S-adenosyl-L-homocysteine + H(+) [RHEA:28286]
  a 2-demethylmenaquinol + S-adenosyl-L-methionine = a menaquinol + S-adenosyl-L-homocysteine + H(+) [RHEA:42640]
Member: 4-hydroxy-3-polyprenylbenzoate decarboxylase (EC 4.1.1.98). Genes: ubiD (HV832_10130, A0A850QNA8)
  a 4-hydroxy-3-(all-trans-polyprenyl)benzoate + H(+) = a 2-(all-trans-polyprenyl)phenol + CO2 [RHEA:41680]
Member: 3-demethylubiquinol 3-O-methyltransferase (EC 2.1.1.64); 2-polyprenyl-6-hydroxyphenol methylase (EC 2.1.1.222). Genes: ubiG (HV832_05745, A0A850QAH4)
  a 3-demethylubiquinol + S-adenosyl-L-methionine = a ubiquinol + S-adenosyl-L-homocysteine + H(+) [RHEA:44380]
  a 3-(all-trans-polyprenyl)benzene-1,2-diol + S-adenosyl-L-methionine = a 2-methoxy-6-(all-trans-polyprenyl)phenol + S-adenosyl-L-homocysteine + H(+) [RHEA:31411]
Member: 3-demethoxyubiquinol 3-hydroxylase (EC 1.14.99.60). Genes: coq7 (HV832_07200, A0A850QNH0)
  a 5-methoxy-2-methyl-3-(all-trans-polyprenyl)benzene-1,4-diol + AH2 + O2 = a 3-demethylubiquinol + A + H2O [RHEA:50908]
Other members. Genes: ubiU (HV832_03495, A0A850QC30), ubiV (HV832_03490, A0A850QDE2), HV832_06300 (A0A850QDP7), ubiK (HV832_08690, A0A850QFE5), HV832_00065 (A0A850QFT2), ubiT (HV832_03485, A0A850QL69), ubiB (HV832_12510, A0A850QMN7), ubiJ (HV832_12515, A0A850QQI7)
